DNA replication in Ascosphaera apis ARSEF 7405

Class: Genetic information processing. Proteins placed by automatic annotation (unreviewed entries).

Member: ribonucleoside-diphosphate reductase (EC 1.17.4.1). Genes: AAP_03024 (A0A167Z9V1)
  a 2'-deoxyribonucleoside 5'-diphosphate + [thioredoxin]-disulfide + H2O = a ribonucleoside 5'-diphosphate + [thioredoxin]-dithiol [RHEA:23252]
